Organism: Chenopodium quinoa
Source: MapMan bin assignment (MapMan store resource 546)

Genes assigned to this bin (2):
- aur62034490-ra
- aur62034169-ra

MapMan bin: Nucleotide metabolism > purines > catabolism > urate oxidase (UOX)
Identifier: 6.1.5.5
Parent bin: Nucleotide metabolism > purines > catabolism
